Organism: Sphingobium terrigena. Proteins placed by automatic annotation (unreviewed entries).

Member: glycine hydroxymethyltransferase (EC 2.1.2.1); D-alanine 2-hydroxymethyltransferase (EC 2.1.2.7). Genes: glyA (D0Z70_04445, A0A418YW59)
  (6R)-5,10-methylene-5,6,7,8-tetrahydrofolate + glycine + H2O = (6S)-5,6,7,8-tetrahydrofolate + L-serine [RHEA:15481]
  (6R)-5,10-methylene-5,6,7,8-tetrahydrofolate + D-alanine + H2O = 2-methylserine + (6S)-5,6,7,8-tetrahydrofolate [RHEA:10064]
Member: methylenetetrahydrofolate reductase (NADH) (EC 1.5.1.54); methylenetetrahydrofolate reductase [NAD(P)H] (EC 1.5.1.20). Genes: D0Z70_15170 (A0A418YQR6), D0Z70_11555 (A0A418YS17), D0Z70_01455 (A0A418YYJ6)
  (6S)-5-methyl-5,6,7,8-tetrahydrofolate + NAD(+) = (6R)-5,10-methylene-5,6,7,8-tetrahydrofolate + NADH + H(+) [RHEA:19821]
Member: methylenetetrahydrofolate dehydrogenase (NADP(+)) (EC 1.5.1.5); methenyltetrahydrofolate cyclohydrolase (EC 3.5.4.9). Genes: folD (D0Z70_11565, A0A418YS34), folD (D0Z70_11175, A0A418YSU5)
  (6R)-5,10-methylene-5,6,7,8-tetrahydrofolate + NADP(+) = (6R)-5,10-methenyltetrahydrofolate + NADPH [RHEA:22812]
  (6R)-5,10-methenyltetrahydrofolate + H2O = (6R)-10-formyltetrahydrofolate + H(+) [RHEA:23700]

Pathway: tetrahydrofolate interconversion (one-carbon metabolism) in Sphingobium terrigena.
